Gut microbiome atlas model msp_1422: Valine, leucine and isoleucine biosynthesis
Organism: unclassified Ruminococcaceae (metagenomic species pangenome msp_1422)
6 reactions.
The model file names no subsystems; reactions are grouped by the subsystem or pathway that their identifiers have in BiGG, VMH, KEGG or MetaCyc, so a group may be only a fragment of its pathway.

- H2O + Acetyl-CoA + 3-Methyl-2-oxobutanoate => CoA + H+ + 2-Isopropylmalate in the cytosol. 3-Carboxy-3-hydroxy-4-methylpentanoate 3-methyl-2-oxobutanoate-lyase (EC 2.3.3.13, 4.1.3.12), no gene assigned.
- NADPH + H+ + 2-Oxo-3-hydroxyisovalerate => NADP + 2,3-Dihydroxy-isovalerate in the cytosol. (R)-2,3-Dihydroxy-3-methylbutanoate:NADP+ oxidoreductase (EC 1.1.1.86), no gene assigned.
- Pyruvate + H+ + 2-Oxobutyrate => CO2 + 2-Aceto-2-hydroxybutanoate in the cytosol. 2-aceto-2-hydroxybutanoate synthase (EC 4.1.3.18), no gene assigned.
- 2-Aceto-2-hydroxybutanoate <=> (R)-3-Hydroxy-3-methyl-2-oxopentanoate in the cytosol. (S)-2-Aceto-2-hydroxybutanoate:NADP+ oxidoreductase (isomerizing) (EC 1.1.1.86, 5.4.99.3), no gene assigned.
- NADPH + H+ + (R)-3-Hydroxy-3-methyl-2-oxopentanoate => NADP + 2,3-Dihydroxy-3-methylvalerate in the cytosol. (R)-2,3-Dihydroxy-3-methylpentanoate:NADP+ oxidoreductase (EC 1.1.1.86), no gene assigned.
- 2,3-Dihydroxy-3-methylvalerate => H2O + 3MOP in the cytosol. (R)-2,3-Dihydroxy-3-methylpentanoate hydro-lyase (EC 4.2.1.9), no gene assigned.